# Citrate cycle (TCA cycle) - Corynebacterium pelargi
KEGG pathway cpeg00020
Organism: Corynebacterium pelargi (Prokaryotes > Bacteria > Actinomycetota > Corynebacterium)
Genes are placed on KEGG's reference pathway by orthology. The organism may not use every step.
Class: Metabolism > Carbohydrate metabolism

## Citrate cycle (TCA cycle, Krebs cycle) (module M00009, complete in this genome)
1) Acetyl-CoA + Oxaloacetate <=> Citrate. Citrate + CoA <=> Acetyl-CoA + H2O + Oxaloacetate (R00351, EC 2.3.3.1). Catalysed by citrate synthase: gltA2 (CPELA_07840).
2) Citrate <=> Isocitrate. Citrate <=> cis-Aconitate + H2O (R01325, EC 4.2.1.3). Catalysed by aconitate hydratase A / 2-methylisocitrate dehydratase: acn (CPELA_05410). Then: Isocitrate <=> cis-Aconitate + H2O (R01900, EC 4.2.1.3). Catalysed by aconitate hydratase A / 2-methylisocitrate dehydratase: acn. Alternatively: Citrate <=> Isocitrate (R01324, EC 4.2.1.3). Catalysed by aconitate hydratase A / 2-methylisocitrate dehydratase: acn.
3) Isocitrate => 2-Oxoglutarate. Isocitrate + NADP+ <=> Oxalosuccinate + NADPH + H+ (R01899, EC 1.1.1.42). Catalysed by isocitrate dehydrogenase: icd (CPELA_08705). Then: Oxalosuccinate <=> 2-Oxoglutarate + CO2 (R00268, EC 1.1.1.42). Catalysed by isocitrate dehydrogenase: icd. Alternatively: Isocitrate + NADP+ <=> 2-Oxoglutarate + CO2 + NADPH + H+ (R00267, EC 1.1.1.42). Catalysed by isocitrate dehydrogenase: icd.
4) 2-Oxoglutarate + Enzyme N6-(lipoyl)lysine => [Dihydrolipoyllysine-residue succinyltransferase] S-succinyldihydrolipoyllysine. 2-Oxoglutarate + Thiamin diphosphate <=> 3-Carboxy-1-hydroxypropyl-ThPP + CO2 (R00621, EC 1.2.4.2). Catalysed by multifunctional 2-oxoglutarate metabolism enzyme: odhA (CPELA_06890). Then: 3-Carboxy-1-hydroxypropyl-ThPP + Enzyme N6-(lipoyl)lysine <=> [Dihydrolipoyllysine-residue succinyltransferase] S-succinyldihydrolipoyllysine + Thiamin diphosphate (R03316, EC 1.2.4.2). Catalysed by multifunctional 2-oxoglutarate metabolism enzyme: odhA. Alternatively: 2-Oxoglutarate + Enzyme N6-(lipoyl)lysine <=> [Dihydrolipoyllysine-residue succinyltransferase] S-succinyldihydrolipoyllysine + CO2 (R01700, EC 1.2.4.2). Catalysed by multifunctional 2-oxoglutarate metabolism enzyme: odhA.
5) [Dihydrolipoyllysine-residue succinyltransferase] S-succinyldihydrolipoyllysine <=> Succinyl-CoA + Enzyme N6-(dihydrolipoyl)lysine. Succinyl-CoA + Enzyme N6-(dihydrolipoyl)lysine <=> CoA + [Dihydrolipoyllysine-residue succinyltransferase] S-succinyldihydrolipoyllysine (R02570, EC 2.3.1.61). Catalysed by multifunctional 2-oxoglutarate metabolism enzyme: odhA.
6) Enzyme N6-(dihydrolipoyl)lysine <=> Enzyme N6-(lipoyl)lysine. Enzyme N6-(dihydrolipoyl)lysine + NAD+ <=> Enzyme N6-(lipoyl)lysine + NADH + H+ (R07618, EC 1.8.1.4). Catalysed by dihydrolipoyl dehydrogenase: lpd (CPELA_10060).
7) Succinyl-CoA <=> Succinate. Succinyl-CoA + Acetate <=> Acetyl-CoA + Succinate (R10343, EC 2.8.3.18). Catalysed by succinyl-CoA:acetate CoA-transferase: cat1 (CPELA_02200).
8) Succinate <=> Fumarate. Quinone + Succinate <=> Hydroquinone + Fumarate (R02164, EC 1.3.5.1). Catalysed by succinate dehydrogenase flavoprotein subunit: frdA (CPELA_10040); succinate dehydrogenase iron-sulfur subunit: frdB (CPELA_10035); succinate dehydrogenase cytochrome b subunit: CPELA_10045.
9) Fumarate <=> (S)-Malate. (S)-Malate <=> Fumarate + H2O (R01082, EC 4.2.1.2). Catalysed by fumarate hydratase, class II: fumC (CPELA_07170).
10) (S)-Malate => Oxaloacetate. (S)-Malate + NAD+ <=> Oxaloacetate + NADH + H+ (R00342, EC 1.1.1.37). Catalysed by malate dehydrogenase: mdh (CPELA_02755). Alternatively: (S)-Malate + Quinone <=> Oxaloacetate + Hydroquinone (R00361, EC 1.1.5.4). Catalysed by malate dehydrogenase (quinone): mqo (CPELA_04310).

## Pyruvate oxidation, pyruvate => acetyl-CoA (module M00307, complete in this genome)
1) Pyruvate + Thiamin diphosphate => 2-(alpha-Hydroxyethyl)thiamine diphosphate. Pyruvate + Thiamin diphosphate <=> 2-(alpha-Hydroxyethyl)thiamine diphosphate + CO2 (R00014, EC 1.2.4.1). Catalysed by pyruvate dehydrogenase E1 component: aceE (CPELA_03265).
2) 2-(alpha-Hydroxyethyl)thiamine diphosphate + Enzyme N6-(lipoyl)lysine <=> [Dihydrolipoyllysine-residue acetyltransferase] S-acetyldihydrolipoyllysine + Thiamin diphosphate (R03270, EC 1.2.4.1). Catalysed by pyruvate dehydrogenase E1 component: aceE.
3) [Dihydrolipoyllysine-residue acetyltransferase] S-acetyldihydrolipoyllysine <=> Acetyl-CoA + Enzyme N6-(dihydrolipoyl)lysine. Acetyl-CoA + Enzyme N6-(dihydrolipoyl)lysine <=> CoA + [Dihydrolipoyllysine-residue acetyltransferase] S-acetyldihydrolipoyllysine (R02569, EC 2.3.1.12). Catalysed by pyruvate dehydrogenase E2 component (dihydrolipoyllysine-residue acetyltransferase): aceF (CPELA_03595).
Alternative to steps 1-3: Pyruvate => Acetyl-CoA. Pyruvate + CoA + NAD+ <=> Acetyl-CoA + CO2 + NADH + H+ (R00209, EC 1.2.1.104). Catalysed by pyruvate dehydrogenase E1 component: aceE; dihydrolipoyl dehydrogenase: lpd; pyruvate dehydrogenase E2 component (dihydrolipoyllysine-residue acetyltransferase): aceF.
4) Enzyme N6-(dihydrolipoyl)lysine <=> Enzyme N6-(lipoyl)lysine. Reaction R07618 (lpd), as in step 6 of module M00009.

## Further reactions
Oxaloacetate => Phosphoenolpyruvate. GTP + Oxaloacetate <=> GDP + Phosphoenolpyruvate + CO2 (R00431, EC 4.1.1.32). Catalysed by phosphoenolpyruvate carboxykinase (GTP): pckG (CPELA_01030).
Oxaloacetate => Phosphoenolpyruvate. ITP + Oxaloacetate <=> IDP + Phosphoenolpyruvate + CO2 (R00726, EC 4.1.1.32). Catalysed by phosphoenolpyruvate carboxykinase (GTP): pckG.
Pyruvate => Oxaloacetate. ATP + Pyruvate + HCO3- <=> ADP + Orthophosphate + Oxaloacetate (R00344, EC 6.4.1.1). Catalysed by pyruvate carboxylase: cfiB (CPELA_08560).

## Modules complete in this genome
Citrate cycle, first carbon oxidation, oxaloacetate => 2-oxoglutarate (M00010)
Citrate cycle, second carbon oxidation, 2-oxoglutarate => oxaloacetate (M00011)
Gluconeogenesis, oxaloacetate => fructose-6P (M00003)
Citrate cycle (TCA cycle, Krebs cycle) (M00009)
Pyruvate oxidation, pyruvate => acetyl-CoA (M00307)
